EMBL GEMs Loktanella cinnabarina LL 001: Methionine Metabolism
Organism: Loktanella cinnabarina LL 001
15 reactions and 10 genes.
The model file names no subsystems; reactions are grouped by the subsystem or pathway that their identifiers have in BiGG, VMH, KEGG or MetaCyc, so a group may be only a fragment of its pathway.

1. Homoserine O trans acetylase, EC 2.3.1.31
   Acetyl-CoA + L-Homoserine <=> CoA + O Acetyl L homoserine  (cytosol)
   Genes: WP_021694877.1

2. O acetylhomoserine  thiol  lyase, EC 2.5.1.49
   Hydrogen sulfide + O Acetyl L homoserine => Acetate + H+ + L-Homocysteine  (cytosol)

3. Adenosylhomocysteinase, EC 3.3.1.1
   S-Adenosyl-L-homocysteine + H2O <=> Adenosine + L-Homocysteine  (cytosol)
   Genes: WP_021692811.1

4. Cystathionine beta synthase, EC 4.2.1.22
   L-Homocysteine + L-Serine => L-Cystathionine + H2O  (cytosol)
   Genes: WP_021695323.1

5. Cystathionine b-lyase, EC 4.4.1.8
   L-Cystathionine + H2O => L-Homocysteine + Ammonium + Pyruvate  (cytosol)
   Genes: WP_021692302.1

6. Methionine synthase, EC 2.1.1.13
   5-Methyltetrahydrofolate + L-Homocysteine => H+ + L-Methionine + 5,6,7,8-Tetrahydrofolate  (cytosol)
   Genes: WP_021692941.1

7. Methionine adenosyltransferase, EC 2.5.1.6
   ATP + H2O + L-Methionine => S-Adenosyl-L-methionine + Phosphate + Diphosphate  (cytosol)
   Genes: WP_021692594.1

8. Cytosine 5 methyltransferase, EC 2.1.1.37
   S-Adenosyl-L-methionine + Cytosine <=> S-Adenosyl-L-homocysteine + H+ + 5-Methylcytosine  (cytosol)

9. S-adenosylhomocysteine nucleosidase, EC 3.2.2.9
   S-Adenosyl-L-homocysteine + H2O => Adenine + S-Ribosyl-L-homocysteine  (cytosol)

10. Methionine oxidation (spontaneous)
   Hydrogen peroxide + L-Methionine => H2O + L-Methionine Sulfoxide  (cytosol)
   Genes: none (spontaneous)

11. L-methionine-S-oxide reductase, EC 1.8.4.14
   L-Methionine Sulfoxide + Reduced thioredoxin => H2O + L-Methionine + Oxidized thioredoxin  (cytosol)
   Genes: (WP_021692292.1 and WP_045319791.1) or (WP_021693074.1 and WP_045319791.1)

12. Methionine oxidation 2 (spontaneous)
   Hydrogen peroxide + L-Methionine => H2O + L-methionine-R-sulfoxide  (cytosol)
   Genes: none (spontaneous)

13. L-methionine-R-sulfoxide reductase, EC 1.8.4.14
   L-methionine-R-sulfoxide + Reduced thioredoxin => H2O + L-Methionine + Oxidized thioredoxin  (cytosol)
   Genes: WP_021692998.1 or (WP_021692292.1 and WP_021692998.1) or (WP_021692998.1 and WP_021693074.1)

14. Homoserine O-succinyltransferase, EC 2.3.1.46
   L-Homoserine + Succinyl-CoA => CoA + O-Succinyl-L-homoserine  (cytosol)
   Genes: WP_021694877.1

15. O succinylhomoserine lyase  elimination   reversible, EC 4.2.99.9
   H2O + O-Succinyl-L-homoserine => 2-Oxobutanoate + H+ + Ammonium + Succinate  (cytosol)

Genes: WP_021692811.1, WP_021692302.1, WP_021695323.1, WP_021694877.1, WP_021692594.1, WP_021692941.1, WP_021692292.1, WP_045319791.1, WP_021693074.1, WP_021692998.1